Dimethylallyl diphosphate biosynthesis in Klugiella xanthotipulae

Class: Isoprenoid biosynthesis. Proteins placed by automatic annotation (unreviewed entries).

Sub-pathway: dimethylallyl diphosphate from (2E)-4-hydroxy-3-methylbutenyl diphosphate
Step 1 of 1: 4-hydroxy-3-methylbut-2-enyl diphosphate reductase (EC 1.17.7.4). Genes: ispH (FB466_1327, A0A543HXI8)
  dimethylallyl diphosphate + 2 oxidized [2Fe-2S]-[ferredoxin] + H2O = (2E)-4-hydroxy-3-methylbut-2-enyl diphosphate + 2 reduced [2Fe-2S]-[ferredoxin] + 2 H(+) [RHEA:24825]
  isopentenyl diphosphate + 2 oxidized [2Fe-2S]-[ferredoxin] + H2O = (2E)-4-hydroxy-3-methylbut-2-enyl diphosphate + 2 reduced [2Fe-2S]-[ferredoxin] + 2 H(+) [RHEA:24488]

Sub-pathway: dimethylallyl diphosphate from isopentenyl diphosphate
Step 1 of 1: isopentenyl-diphosphate Delta-isomerase (EC 5.3.3.2). Genes: idi (FB466_1748, A0A543HYR4)
  isopentenyl diphosphate = dimethylallyl diphosphate [RHEA:23284]
